Amino sugar and nucleotide sugar metabolism - Streptomyces violaceoruber
KEGG pathway svu00520
Organism: Streptomyces violaceoruber (Prokaryotes > Bacteria > Actinomycetota > Streptomyces)
The steps and any description are KEGG's general ones. This genome's genes are matched to them by orthology.
Class: Metabolism > Glycan biosynthesis and metabolism

## UDP-MurNAc biosynthesis, Fru-6P => UDP-MurNAc (module M00995, complete in this genome)
(1) D-Fructose 6-phosphate => D-Glucosamine 6-phosphate. L-Glutamine + D-Fructose 6-phosphate <=> L-Glutamate + D-Glucosamine 6-phosphate (R00768, EC 2.6.1.16). Catalysed by glutamine---fructose-6-phosphate transaminase (isomerizing): B1H20_11060, B1H20_21995, B1H20_24560.
(2) D-Glucosamine 6-phosphate <=> alpha-D-Glucosamine 1-phosphate. alpha-D-Glucosamine 1-phosphate <=> D-Glucosamine 6-phosphate (R02060, EC 5.4.2.10). Catalysed by phosphoglucosamine mutase: B1H20_21900.
(3) alpha-D-Glucosamine 1-phosphate => N-Acetyl-alpha-D-glucosamine 1-phosphate. Acetyl-CoA + alpha-D-Glucosamine 1-phosphate <=> CoA + N-Acetyl-alpha-D-glucosamine 1-phosphate (R05332, EC 2.3.1.157). Catalysed by bifunctional UDP-N-acetylglucosamine pyrophosphorylase / glucosamine-1-phosphate N-acetyltransferase: B1H20_12925.
(4) N-Acetyl-alpha-D-glucosamine 1-phosphate => UDP-N-acetyl-alpha-D-glucosamine. UTP + N-Acetyl-alpha-D-glucosamine 1-phosphate <=> Diphosphate + UDP-N-acetyl-alpha-D-glucosamine (R00416, EC 2.7.7.23). Catalysed by bifunctional UDP-N-acetylglucosamine pyrophosphorylase / glucosamine-1-phosphate N-acetyltransferase: B1H20_12925.
(5) UDP-N-acetyl-alpha-D-glucosamine => UDP-N-acetyl-3-(1-carboxyvinyl)-D-glucosamine. Phosphoenolpyruvate + UDP-N-acetyl-alpha-D-glucosamine <=> UDP-N-acetyl-3-(1-carboxyvinyl)-D-glucosamine + Orthophosphate (R00660, EC 2.5.1.7). Catalysed by UDP-N-acetylglucosamine 1-carboxyvinyltransferase: B1H20_11885, B1H20_28390.
(6) UDP-N-acetyl-3-(1-carboxyvinyl)-D-glucosamine => UDP-N-acetylmuramate. UDP-N-acetylmuramate + NAD+ <=> UDP-N-acetyl-3-(1-carboxyvinyl)-D-glucosamine + NADH + H+ (R03191, EC 1.3.1.98). Catalysed by UDP-N-acetylmuramate dehydrogenase: B1H20_21525. Alternatively: UDP-N-acetylmuramate + NADP+ <=> UDP-N-acetyl-3-(1-carboxyvinyl)-D-glucosamine + NADPH + H+ (R03192, EC 1.3.1.98). Catalysed by UDP-N-acetylmuramate dehydrogenase: B1H20_21525.

## UDP-Glc biosynthesis, Glc => UDP-Glc (module M00549, complete in this genome)
(1) alpha-D-Glucose => alpha-D-Glucose 6-phosphate. ATP + alpha-D-Glucose <=> ADP + alpha-D-Glucose 6-phosphate (R01786, EC 2.7.1.2). Catalysed by glucokinase: B1H20_01965, B1H20_07535, B1H20_19555, B1H20_29660. Alternatively: Polyphosphate + alpha-D-Glucose <=> Polyphosphate + alpha-D-Glucose 6-phosphate (R02189, EC 2.7.1.63). Catalysed by polyphosphate glucokinase: B1H20_23645.
(2) alpha-D-Glucose 6-phosphate <=> D-Glucose 1-phosphate. D-Glucose 1-phosphate <=> alpha-D-Glucose 6-phosphate (R00959, EC 5.4.2.2). Catalysed by phosphoglucomutase: B1H20_00960.
(3) D-Glucose 1-phosphate <=> UDP-glucose. UTP + D-Glucose 1-phosphate <=> Diphosphate + UDP-glucose (R00289, EC 2.7.7.9). Catalysed by UTP--glucose-1-phosphate uridylyltransferase: B1H20_13345.

## GDP-D-Rha4N biosynthesis, Fru-6P => GDP-D-Rha4N (module M01006, complete in this genome)
(1) D-Fructose 6-phosphate <=> D-Mannose 6-phosphate. D-Mannose 6-phosphate <=> D-Fructose 6-phosphate (R00772, EC 5.3.1.8). Catalysed by mannose-6-phosphate isomerase: B1H20_12245.
(2) D-Mannose 6-phosphate <=> D-Mannose 1-phosphate (R01818, EC 5.4.2.8). Catalysed by phosphomannomutase: B1H20_12260, B1H20_22925; mannose-1-phosphate guanylyltransferase / phosphomannomutase: B1H20_03865.
(3) D-Mannose 1-phosphate <=> GDP-mannose. GTP + D-Mannose 1-phosphate <=> Diphosphate + GDP-mannose (R00885, EC 2.7.7.13). Catalysed by mannose-1-phosphate guanylyltransferase: B1H20_12315; mannose-1-phosphate guanylyltransferase / phosphomannomutase: B1H20_03865.
(4) GDP-mannose => GDP-4-dehydro-6-deoxy-D-mannose. GDP-mannose <=> GDP-4-dehydro-6-deoxy-D-mannose + H2O (R00888, EC 4.2.1.47). Catalysed by GDPmannose 4,6-dehydratase: B1H20_28210.
(5) GDP-4-dehydro-6-deoxy-D-mannose => GDP-4-amino-4,6-dideoxy-alpha-D-mannose. GDP-4-amino-4,6-dideoxy-alpha-D-mannose + 2-Oxoglutarate <=> GDP-4-dehydro-6-deoxy-D-mannose + L-Glutamate (R10460, EC 2.6.1.102). Catalysed by perosamine synthetase: B1H20_32760.

## UDP-Gal biosynthesis, Gal => UDP-Gal (module M00554, complete in this genome)
(1) alpha-D-Galactose => alpha-D-Galactose 1-phosphate. ATP + alpha-D-Galactose <=> ADP + alpha-D-Galactose 1-phosphate (R01092, EC 2.7.1.6). Catalysed by galactokinase: B1H20_12990.
(2) alpha-D-Galactose 1-phosphate <=> UDP-alpha-D-galactose. UDP-glucose + alpha-D-Galactose 1-phosphate <=> D-Glucose 1-phosphate + UDP-alpha-D-galactose (R00955, EC 2.7.7.12). Catalysed by UDPglucose--hexose-1-phosphate uridylyltransferase: B1H20_13000.

## Further reactions
UDP-glucose => UDP-glucuronate. UDP-glucose + H2O + 2 NAD+ <=> UDP-glucuronate + 2 NADH + 2 H+ (R00286, EC 1.1.1.22). Catalysed by UDPglucose 6-dehydrogenase: B1H20_12435.
UDP-glucose <=> UDP-alpha-D-galactose (R00291, EC 5.1.3.2). Catalysed by UDP-glucose 4-epimerase: B1H20_12995, B1H20_20050, B1H20_31540.
D-Glucosamine 6-phosphate => D-Fructose 6-phosphate. D-Glucosamine 6-phosphate + H2O <=> D-Fructose 6-phosphate + Ammonia (R00765, EC 3.5.99.6). Catalysed by glucosamine-6-phosphate deaminase: B1H20_24555.
UDP-N-acetyl-alpha-D-glucosamine <=> UDP-N-acetyl-D-mannosamine (R00420, EC 5.1.3.14). Catalysed by UDP-N-acetylglucosamine 2-epimerase (non-hydrolysing): B1H20_28580.
Chitin => N-Acetyl-D-glucosamine. Chitin + H2O <=> N-Acetyl-D-glucosamine + Chitin (R01206, EC 3.2.1.14). Catalysed by chitinase: B1H20_03495, B1H20_04160, B1H20_23745, B1H20_25250.
N-Acetyl-D-glucosamine 6-phosphate => D-Glucosamine 6-phosphate. N-Acetyl-D-glucosamine 6-phosphate + H2O <=> D-Glucosamine 6-phosphate + Acetate (R02059, EC 3.5.1.25). Catalysed by N-acetylglucosamine-6-phosphate deacetylase: B1H20_19550.
N-Acetyl-D-glucosamine => N-Acetyl-D-glucosamine 6-phosphate. Protein N(pi)-phospho-L-histidine + N-Acetyl-D-glucosamine <=> Protein histidine + N-Acetyl-D-glucosamine 6-phosphate (R05199, EC 2.7.1.193). Catalysed by sugar PTS system EIIA component: B1H20_03895; N-acetylglucosamine PTS system EIICBA or EIICB component: B1H20_11600, B1H20_11605.
Chitin => Chitobiose. Chitin + H2O <=> Chitobiose + Chitin (R02334, EC 3.2.1.14). Catalysed by chitinase: B1H20_03495, B1H20_04160, B1H20_23745, B1H20_25250.
Chitobiose => N-Acetyl-D-glucosamine. Chitobiose + H2O <=> 2 N-Acetyl-D-glucosamine (R00022, EC 3.2.1.52). Catalysed by beta-N-acetylhexosaminidase: B1H20_10850, B1H20_24550; hexosaminidase: B1H20_11855, B1H20_22505.
N-Acetylmuramic acid 6-phosphate <=> N-Acetyl-D-glucosamine 6-phosphate. (R)-Lactate + N-Acetyl-D-glucosamine 6-phosphate <=> N-Acetylmuramic acid 6-phosphate + H2O (R08555, EC 4.2.1.126). Catalysed by N-acetylmuramic acid 6-phosphate etherase: B1H20_14480.
N-Acetylmuramate => N-Acetylmuramic acid 6-phosphate. N-Acetylmuramate + Protein N(pi)-phospho-L-histidine <=> N-Acetylmuramic acid 6-phosphate + Protein histidine (R08559, EC 2.7.1.192). Catalysed by sugar PTS system EIIA component: B1H20_03895.
alpha-D-Glucose 6-phosphate <=> beta-D-Fructose 6-phosphate (R02740, EC 5.3.1.9). Catalysed by glucose-6-phosphate isomerase: B1H20_06560.
alpha-D-Glucose 6-phosphate <=> D-Fructose 6-phosphate (R13199, EC 5.3.1.9). Catalysed by glucose-6-phosphate isomerase: B1H20_06560.
D-Glucose 1-phosphate => dTDP-glucose. dTTP + D-Glucose 1-phosphate <=> Diphosphate + dTDP-glucose (R02328, EC 2.7.7.24). Catalysed by glucose-1-phosphate thymidylyltransferase: B1H20_22665, B1H20_29875.
D-Fructose => D-Fructose 6-phosphate. ATP + D-Fructose <=> ADP + D-Fructose 6-phosphate (R00760, EC 2.7.1.4). Catalysed by fructokinase: B1H20_01495, B1H20_33395.
D-Glucose => alpha-D-Glucose 6-phosphate. Protein N(pi)-phospho-L-histidine + D-Glucose <=> Protein histidine + alpha-D-Glucose 6-phosphate (R02738, EC 2.7.1.199). Catalysed by sugar PTS system EIIA component: B1H20_03895.

## Modules complete in this genome
UDP-Glc biosynthesis, Glc => UDP-Glc (M00549)
UDP-Gal biosynthesis, Gal => UDP-Gal (M00554)
UDP-GlcNAc biosynthesis, prokaryotes, Fru-6P => UDP-GlcNAc (M00909)
UDP-MurNAc biosynthesis, Fru-6P => UDP-MurNAc (M00995)
GDP-D-Rha4N biosynthesis, Fru-6P => GDP-D-Rha4N (M01006)
GDP-Man biosynthesis, Fru-6P => GDP-Man (M01000)
